Cell cycle organisation > cell cycle control > cyclin-dependent regulation > cyclin activities > cyclin (CYCA)
Ceratophyllum demersum, MapMan bin assignment (PLAZA 5.0)

Identifier: 13.1.1.1.1
Parent bin: Cell cycle organisation > cell cycle control > cyclin-dependent regulation > cyclin activities

Genes assigned to this bin (5):
- CDE02G3411
- CDE07G0531
- CDE06G2146
- CDE10G0499
- CDE01G0288
